One subsystem of Aliivibrio_sp__A17_bc61__testmultiplegenomes_RAST_fbamodel_SEED_model (TheMEMOLab/SalmonMicrobialGenomeAtlas_SMGA), a genome-scale metabolic model of Aliivibrio sp.: 14 reactions and 7 genes.
The model file names no subsystems; reactions are grouped by the subsystem or pathway that their identifiers have in BiGG, VMH, KEGG or MetaCyc, so a group may be only a fragment of its pathway.

1. (S)-3-Hydroxyhexadecanoyl-CoA hydro-lyase, EC 4.2.1.17, 4.2.1.74
   (S)-3-Hydroxyhexadecanoyl-CoA <=> H2O + (2E)-Hexadecenoyl-CoA  (cytosol_0)
   Genes: Aliivibrio_sp._A17_bc61__testmultiplegenomes.RAST.CDS.1579 or Aliivibrio_sp._A17_bc61__testmultiplegenomes.RAST.CDS.1580 or Aliivibrio_sp._A17_bc61__testmultiplegenomes.RAST.CDS.2343 or Aliivibrio_sp._A17_bc61__testmultiplegenomes.RAST.CDS.4067

2. (S)-Hydroxyhexanoyl-CoA:NAD+ oxidoreductase, EC 1.1.1.211, 1.1.1.35
   NAD + (S)-Hydroxyhexanoyl-CoA <=> NADH + H+ + 3-Oxohexanoyl-CoA  (cytosol_0)
   Genes: Aliivibrio_sp._A17_bc61__testmultiplegenomes.RAST.CDS.1579 or Aliivibrio_sp._A17_bc61__testmultiplegenomes.RAST.CDS.1580 or Aliivibrio_sp._A17_bc61__testmultiplegenomes.RAST.CDS.2343

3. butanoyl CoA acetyl CoA C butanoyltransferase, EC 2.3.1.16, 2.3.1.9
   Acetyl-CoA + Butyryl-CoA <=> CoA + 3-Oxohexanoyl-CoA  (cytosol_0)
   Genes: Aliivibrio_sp._A17_bc61__testmultiplegenomes.RAST.CDS.1581 or Aliivibrio_sp._A17_bc61__testmultiplegenomes.RAST.CDS.2342

4. (S)-Hydroxyhexanoyl-CoA hydro-lyase, EC 4.2.1.-, 4.2.1.17, 4.2.1.74
   (S)-Hydroxyhexanoyl-CoA <=> H2O + (2E)-Hexenoyl-CoA  (cytosol_0)
   Genes: Aliivibrio_sp._A17_bc61__testmultiplegenomes.RAST.CDS.1579 or Aliivibrio_sp._A17_bc61__testmultiplegenomes.RAST.CDS.1580 or Aliivibrio_sp._A17_bc61__testmultiplegenomes.RAST.CDS.2343 or Aliivibrio_sp._A17_bc61__testmultiplegenomes.RAST.CDS.4067

5. Hexanoyl-CoA:acetyl-CoA C-acyltransferase, EC 2.3.1.16
   Acetyl-CoA + Hexanoyl-CoA <=> CoA + 3-Oxooctanoyl-CoA  (cytosol_0)
   Genes: Aliivibrio_sp._A17_bc61__testmultiplegenomes.RAST.CDS.1581 or Aliivibrio_sp._A17_bc61__testmultiplegenomes.RAST.CDS.2342

6. (S)-Hydroxydecanoyl-CoA hydro-lyase, EC 4.2.1.17, 4.2.1.74
   (S)-Hydroxydecanoyl-CoA <=> H2O + (2E)-Decenoyl-CoA  (cytosol_0)
   Genes: Aliivibrio_sp._A17_bc61__testmultiplegenomes.RAST.CDS.1579 or Aliivibrio_sp._A17_bc61__testmultiplegenomes.RAST.CDS.2343 or Aliivibrio_sp._A17_bc61__testmultiplegenomes.RAST.CDS.1580 or Aliivibrio_sp._A17_bc61__testmultiplegenomes.RAST.CDS.4067

7. (S)-3-Hydroxydodecanoyl-CoA hydro-lyase, EC 4.2.1.17, 4.2.1.74
   (S)-3-Hydroxydodecanoyl-CoA <=> H2O + (2E)-Dodecenoyl-CoA  (cytosol_0)
   Genes: Aliivibrio_sp._A17_bc61__testmultiplegenomes.RAST.CDS.1580 or Aliivibrio_sp._A17_bc61__testmultiplegenomes.RAST.CDS.2343 or Aliivibrio_sp._A17_bc61__testmultiplegenomes.RAST.CDS.4067 or Aliivibrio_sp._A17_bc61__testmultiplegenomes.RAST.CDS.1579

8. Octanoyl-CoA:acetyl-CoA C-acyltransferase, EC 2.3.1.16
   Acetyl-CoA + Octanoyl-CoA <=> CoA + 3-Oxodecanoyl-CoA  (cytosol_0)
   Genes: (Aliivibrio_sp._A17_bc61__testmultiplegenomes.RAST.CDS.1581 or Aliivibrio_sp._A17_bc61__testmultiplegenomes.RAST.CDS.2342) or (Aliivibrio_sp._A17_bc61__testmultiplegenomes.RAST.CDS.1581 or Aliivibrio_sp._A17_bc61__testmultiplegenomes.RAST.CDS.2342)

9. myristoyl-CoA:acetylCoA C-myristoyltransferase, EC 2.3.1.155, 2.3.1.16
   Acetyl-CoA + Myristoyl-CoA <=> CoA + 3-Oxopalmitoyl-CoA  (cytosol_0)
   Genes: Aliivibrio_sp._A17_bc61__testmultiplegenomes.RAST.CDS.2342 or Aliivibrio_sp._A17_bc61__testmultiplegenomes.RAST.CDS.1581

10. (S)-Hydroxyoctanoyl-CoA hydro-lyase, EC 4.2.1.17, 4.2.1.74
   (S)-Hydroxyoctanoyl-CoA <=> H2O + (2E)-Octenoyl-CoA  (cytosol_0)
   Genes: Aliivibrio_sp._A17_bc61__testmultiplegenomes.RAST.CDS.4067 or Aliivibrio_sp._A17_bc61__testmultiplegenomes.RAST.CDS.2343 or Aliivibrio_sp._A17_bc61__testmultiplegenomes.RAST.CDS.1580 or Aliivibrio_sp._A17_bc61__testmultiplegenomes.RAST.CDS.1579

11. Decanoyl-CoA:acetyl-CoA C-acyltransferase, EC 2.3.1.16
   Acetyl-CoA + Decanoyl-CoA <=> CoA + 3-Oxododecanoyl-CoA  (cytosol_0)
   Genes: (Aliivibrio_sp._A17_bc61__testmultiplegenomes.RAST.CDS.2342 or Aliivibrio_sp._A17_bc61__testmultiplegenomes.RAST.CDS.1581) or (Aliivibrio_sp._A17_bc61__testmultiplegenomes.RAST.CDS.2342 or Aliivibrio_sp._A17_bc61__testmultiplegenomes.RAST.CDS.1581)

12. Palmitoyl-CoA hydrolase, EC 3.1.2.2, 3.1.2.22
   H2O + Palmitoyl-CoA => CoA + H+ + Palmitate  (cytosol_0)
   Genes: Aliivibrio_sp._A17_bc61__testmultiplegenomes.RAST.CDS.1318

13. (S)-3-Hydroxytetradecanoyl-CoA hydro-lyase, EC 4.2.1.17, 4.2.1.74
   (S)-3-Hydroxytetradecanoyl-CoA <=> H2O + (2E)-Tetradecenoyl-CoA  (cytosol_0)
   Genes: Aliivibrio_sp._A17_bc61__testmultiplegenomes.RAST.CDS.1579 or Aliivibrio_sp._A17_bc61__testmultiplegenomes.RAST.CDS.4067 or Aliivibrio_sp._A17_bc61__testmultiplegenomes.RAST.CDS.2343 or Aliivibrio_sp._A17_bc61__testmultiplegenomes.RAST.CDS.1580

14. Lauroyl-CoA:acetyl-CoA C-acyltransferase, EC 2.3.1.16
   Acetyl-CoA + Lauroyl-CoA <=> CoA + 3-Oxotetradecanoyl-CoA  (cytosol_0)
   Genes: (Aliivibrio_sp._A17_bc61__testmultiplegenomes.RAST.CDS.1581 or Aliivibrio_sp._A17_bc61__testmultiplegenomes.RAST.CDS.2342) or (Aliivibrio_sp._A17_bc61__testmultiplegenomes.RAST.CDS.1581 or Aliivibrio_sp._A17_bc61__testmultiplegenomes.RAST.CDS.2342)

Genes: Aliivibrio_sp._A17_bc61__testmultiplegenomes.RAST.CDS.1579, Aliivibrio_sp._A17_bc61__testmultiplegenomes.RAST.CDS.1580, Aliivibrio_sp._A17_bc61__testmultiplegenomes.RAST.CDS.2343, Aliivibrio_sp._A17_bc61__testmultiplegenomes.RAST.CDS.4067, Aliivibrio_sp._A17_bc61__testmultiplegenomes.RAST.CDS.1581, Aliivibrio_sp._A17_bc61__testmultiplegenomes.RAST.CDS.2342, Aliivibrio_sp._A17_bc61__testmultiplegenomes.RAST.CDS.1318

Subsystem: Fatty acid elongation